Carbohydrate-active enzymes of one genome, by CAZy family (locus or protein name [GenBank protein]).
Glycoside Hydrolases (GH) in 6 proteins; GlycosylTransferases (GT) in 19 proteins; Carbohydrate-Binding Modules (CBM) in 1 proteins

GH13 (2): KI388_01250 [QWC19633.1]; KI388_06525 [QWC20590.1]
GH15 (1): KI388_01255 [QWC19634.1]
GH15+GH15 (1): KI388_06520 [QWC20589.1]
GH77 (1): KI388_06530 (MalQ) [QWC20591.1]
GH97+CBM35 (1): KI388_13830 (fragment) [QWC20855.1]
GT2 (8): KI388_04465 [QWC20210.1]; KI388_04270 [QWC20176.1]; KI388_01270 [QWC19637.1]; KI388_04505 [QWC20218.1]; KI388_04570 [QWC20231.1]; KI388_04410 [QWC20199.1]; KI388_14455 [QWC19281.1]; KI388_02070 (AglJ) [QWC19783.1]
GT4 (8): KI388_01740 [QWC20767.1]; KI388_01515 [QWC19681.1]; KI388_04555 [QWC20228.1]; KI388_04275 [QWC20177.1]; KI388_05450 [QWC20394.1]; KI388_00925 [QWC19579.1]; KI388_05475 [QWC20398.1]; KI388_04280 [QWC20178.1]
GT66 (1): KI388_04265 [QWC20175.1]
GT75 (1): KI388_14440 [QWC19278.1]
GT81 (1): KI388_06100 [QWC20512.1]

The entry described above is Halorubrum sp. 2020YC2.